A KEGG organism pathway
Organism: Deinococcus puniceus (Prokaryotes > Bacteria > Deinococcota > Deinococcus)
Genes are placed on KEGG's reference pathway by orthology. The organism may not use every step.

## Reaction sequence 1
1) D-Glucose 1-phosphate => ADP-glucose. ATP + D-Glucose 1-phosphate <=> Diphosphate + ADP-glucose (R00948, EC 2.7.7.27). Catalysed by glucose-1-phosphate adenylyltransferase: glgC (SU48_06465).
2) ADP-glucose => Amylose. ADP-glucose + Amylose <=> ADP + Amylose (R02421, EC 2.4.1.21). Catalysed by starch synthase: SU48_12890.
3) Amylose <=> Starch (R02110, EC 2.4.1.18). Catalysed by 1,4-alpha-glucan branching enzyme: SU48_03430.
4) Starch => Maltodextrin. Starch + n H2O <=> (n+1) Maltodextrin (R11261, EC 3.2.1.68). Catalysed by isoamylase: SU48_10455.
5) Maltodextrin <=> 1-alpha-D-[(1->4)-alpha-D-Glucosyl](n-1)-alpha-D-glucopyranoside (R01824, EC 5.4.99.15). Catalysed by (1->4)-alpha-D-glucan 1-alpha-D-glucosylmutase: SU48_10465.
6) 1-alpha-D-[(1->4)-alpha-D-Glucosyl](n-1)-alpha-D-glucopyranoside => alpha,alpha-Trehalose. 1-alpha-D-[(1->4)-alpha-D-Glucosyl](n-1)-alpha-D-glucopyranoside + H2O <=> alpha,alpha-Trehalose + Maltodextrin (R11256, EC 3.2.1.141). Catalysed by maltooligosyltrehalose trehalohydrolase: SU48_10460.

## Reaction sequence 2
1) Starch => D-Glucose 1-phosphate. Starch + Orthophosphate <=> Amylose + D-Glucose 1-phosphate (R02111, EC 2.4.1.1). Catalysed by glycogen phosphorylase: SU48_06340; 4-alpha-glucanotransferase: SU48_06925.
2) D-Glucose 1-phosphate <=> D-Glucose 6-phosphate (R08639, EC 5.4.2.2). Catalysed by phosphoglucomutase: SU48_11485.

## Further reactions
* D-Glucose => D-Glucose 6-phosphate. ATP + D-Glucose <=> ADP + D-Glucose 6-phosphate (R00299, EC 2.7.1.2). Catalysed by glucokinase: SU48_01495.
* D-Glucose 6-phosphate <=> D-Fructose 6-phosphate (R00771, EC 5.3.1.9). Catalysed by glucose-6-phosphate isomerase: pgi (SU48_07815).
* Cellobiose => D-Glucose. Cellobiose + H2O <=> 2 D-Glucose (R00306, EC 3.2.1.21). Catalysed by beta-glucosidase: SU48_13250.
* Cellodextrin => Cellobiose + D-Glucose. Cellodextrin + (n-2) H2O <=> (n-2) D-Glucose + Cellobiose (R02887, EC 3.2.1.21). Catalysed by beta-glucosidase: SU48_13250.
* Starch <=> Dextrin + Maltose (R02112, EC 3.2.1.1, 3.2.1.133). Catalysed by cyclomaltodextrinase / maltogenic alpha-amylase / neopullulanase: SU48_04870; maltose alpha-D-glucosyltransferase / alpha-amylase: SU48_11940.
* Maltose => D-Glucose. Maltose + H2O <=> 2 D-Glucose (R00028, EC 3.2.1.20). Catalysed by alpha-glucosidase: SU48_04655, SU48_05510, SU48_13635.
* Maltose <=> alpha,alpha-Trehalose (R01557, EC 5.4.99.16). Catalysed by maltose alpha-D-glucosyltransferase / alpha-amylase: SU48_11940.
* Maltose => D-Glucose + Amylose. Amylose + n D-Glucose <=> n Maltose (R05196, EC 2.4.1.25). Catalysed by 4-alpha-glucanotransferase: SU48_06925.
* Cyclomaltodextrin => Maltodextrin. Cyclomaltodextrin + H2O <=> Maltodextrin (R03122, EC 3.2.1.54). Catalysed by cyclomaltodextrinase / maltogenic alpha-amylase / neopullulanase: SU48_04870.
* Maltodextrin => Maltose. Maltodextrin + H2O <=> Maltose (R11262, EC 3.2.1.1, 3.2.1.133). Catalysed by cyclomaltodextrinase / maltogenic alpha-amylase / neopullulanase: SU48_04870; maltose alpha-D-glucosyltransferase / alpha-amylase: SU48_11940.
* Sucrose => D-Glucose + D-Fructose. Sucrose + H2O <=> D-Fructose + D-Glucose (R00801, EC 3.2.1.20). Catalysed by alpha-glucosidase: SU48_04655, SU48_05510, SU48_13635.
* D-Fructose => D-Fructose 6-phosphate. ATP + D-Fructose <=> ADP + D-Fructose 6-phosphate (R00760, EC 2.7.1.4). Catalysed by fructokinase: SU48_07795.
* Sucrose => D-Fructose + Amylose. Sucrose + Amylose <=> D-Fructose + Amylose (R01823, EC 2.4.1.4). Catalysed by amylosucrase: SU48_12345.
* beta-D-Glucoside => D-Glucose. beta-D-Glucoside + H2O <=> D-Glucose + ROH (R03527, EC 3.2.1.21). Catalysed by beta-glucosidase: SU48_13250.

The pathway described above: Starch and sucrose metabolism - Deinococcus puniceus
KEGG pathway dpu00500
Class: Metabolism > Carbohydrate metabolism

## Modules complete in this genome
* Trehalose biosynthesis, D-glucose-1P => trehalose (M00565)
* Glycogen biosynthesis, glucose-1P => glycogen/starch (M00854)
